Organism: Kosakonia oryzendophytica. Proteins placed by automatic annotation (unreviewed entries).

Member: thymidylate synthase (EC 2.1.1.45). Genes: thyA (GA0061071_108130, A0A1C4CPQ0)
  dUMP + (6R)-5,10-methylene-5,6,7,8-tetrahydrofolate = 7,8-dihydrofolate + dTMP [RHEA:12104]

Pathway: dTTP biosynthesis (pyrimidine metabolism) in Kosakonia oryzendophytica.
